A KEGG organism pathway
Organism: Symphalangus syndactylus (siamang) (Eukaryotes > Animals > Mammals > Primates)
Projected from a reference pathway through KEGG orthologs, so not all of it need apply to this organism.

Interactions and regulation (reference wiring, genes placed by orthology):
  ADIPOQ acts indirectly on SLC2A4.
  TNF acts indirectly on IKBKB, MAPK8/MAPK9/MAPK10 and MTOR.
  MTOR inhibits IRS1/IRS2/IRS4 by phosphorylation.
  IRS1/IRS2/IRS4 activates PIK3CD group (PIK3CD, PIK3CB, PIK3CA, PIK3R2, PIK3R1, PIK3R3).
  PIK3CD group acts indirectly on SLC2A4, MTOR and PRKCZ.
  PRKCZ inhibits IRS1/IRS2/IRS4 by phosphorylation.
  MAPK8/MAPK9/MAPK10 inhibits IRS1/IRS2/IRS4 by phosphorylation.
  MAPK8/MAPK9/MAPK10 is linked to Fatty acid (relation type not given).
  IKBKB inhibits IRS1/IRS2/IRS4 by phosphorylation.
  IKBKB is linked to Fatty acid (relation type not given).
  SOCS1 group (SOCS1, SOCS2, SOCS3, SOCS4) inhibits IRS1/IRS2/IRS4 and INSR.
  INSR activates IRS1 and IRS1/IRS2/IRS4.
  INSR acts indirectly on MAPK1/MAPK3.
  IRS1 activates PIK3CD group.
  MAPK1/MAPK3 acts indirectly on IRS1/IRS2/IRS4.
  PRKCE/PRKCD inhibits IRS1/IRS2/IRS4 by phosphorylation.
  PRKCE/PRKCD is linked to D-Glucose (relation type not given).
  ABCC8 is linked to ATP (relation type not given).
  ABCC8 acts indirectly on CACNA1A group (CACNA1A, CACNA1B, CACNA1D, CACNA1E, CACNA1G, 129483539 [CACNA1C]).
  KCNJ11 is linked to ATP and Potassium cation (relation type not given).
  KCNJ11 acts indirectly on CACNA1A group.
  SLC2A2 is linked to D-Glucose (relation type not given).
  HK2 group (HK2, HKDC1, HK1, HK3, GCK, 129475469 [HK]) is linked to D-Glucose (relation type not given).
  HK2 group acts indirectly on PKM/PKLR/129466482 [PK].
  PKM/PKLR/129466482 [PK] is linked to Pyruvate (relation type not given).

Genes:
  HK2 (129461764): (RefSeq) hexokinase-2 isoform X1 [K00844; EC 2.7.1.1]
  129475469: hexokinase-2-like isoform X1 [K00844; EC 2.7.1.1]
  HKDC1 (129480585): (RefSeq) hexokinase HKDC1 isoform X1 [K00844; EC 2.7.1.1]
  HK1 (129480586): (RefSeq) hexokinase-1 isoform X1 [K00844; EC 2.7.1.1]
  HK3 (129485964): (RefSeq) hexokinase-3 isoform X1 [K00844; EC 2.7.1.1]
  129466482: LOW QUALITY PROTEIN: pyruvate kinase PKM-like [K00873; EC 2.7.1.40]
  PKM (129482300): (RefSeq) LOW QUALITY PROTEIN: pyruvate kinase PKM [K00873; EC 2.7.1.40]
  PIK3CD (129472333): (RefSeq) phosphatidylinositol 4,5-bisphosphate 3-kinase catalytic subunit delta isoform isoform X3 [K00922; EC 2.7.1.153]
  PIK3CB (129491246): (RefSeq) phosphatidylinositol 4,5-bisphosphate 3-kinase catalytic subunit beta isoform isoform X1 [K00922; EC 2.7.1.153]
  PIK3CA (134733102): (RefSeq) phosphatidylinositol 4,5-bisphosphate 3-kinase catalytic subunit alpha isoform isoform X1 [K00922; EC 2.7.1.153]
  PIK3R2 (129460949): (RefSeq) phosphatidylinositol 3-kinase regulatory subunit beta [K02649]
  PIK3R1 (129467232): (RefSeq) phosphatidylinositol 3-kinase regulatory subunit alpha isoform X1 [K02649]
  PIK3R3 (129469116): (RefSeq) phosphatidylinositol 3-kinase regulatory subunit gamma isoform X1 [K02649]
  TNF (129473430): tumor necrosis factor superfamily, member 2 [K03156]
  CACNA1A (129459236): voltage-dependent calcium channel P/Q type alpha-1A [K04344]
  MAPK1 (129467682): mitogen-activated protein kinase 1/3 [K04371; EC 2.7.11.24]
  MAPK3 (129492526): mitogen-activated protein kinase 1/3 [K04371; EC 2.7.11.24]
  MAPK8 (129480890): mitogen-activated protein kinase 8/9/10 (c-Jun N-terminal kinase) [K04440; EC 2.7.11.24]
  MAPK9 (129485903): mitogen-activated protein kinase 8/9/10 (c-Jun N-terminal kinase) [K04440; EC 2.7.11.24]
  MAPK10 (129492160): mitogen-activated protein kinase 8/9/10 (c-Jun N-terminal kinase) [K04440; EC 2.7.11.24]
  INSR (129461218): insulin receptor [K04527; EC 2.7.10.1]
  SOCS1 (129462625): suppressor of cytokine signaling 1 [K04694]
  SOCS2 (129460043): suppressor of cytokine signaling 2 [K04695]
  SOCS3 (129462511): suppressor of cytokine signaling 3 [K04696]
  SOCS4 (129487862): suppressor of cytokine signaling 4 [K04697]
  CACNA1B (129478603): voltage-dependent calcium channel N type alpha-1B [K04849]
  129483539: voltage-dependent calcium channel L type alpha-1C [K04850]
  CACNA1D (129479899): voltage-dependent calcium channel L type alpha-1D [K04851]
  CACNA1E (129458029): voltage-dependent calcium channel R type alpha-1E [K04852]
  CACNA1G (129469799): voltage-dependent calcium channel T type alpha-1G [K04854]
  KCNJ11 (129484363): potassium inwardly-rectifying channel subfamily J member 11 [K05004]
  ABCC8 (129484360): ATP-binding cassette subfamily C (CFTR/MRP) member 8 [K05032]
  PRKCD (129480500): novel protein kinase C delta type [K06068; EC 2.7.11.13]
  IRS2 (129463687): insulin receptor substrate 2 [K07187]
  SLC2A4 (129470132): MFS transporter, SP family, solute carrier family 2 (facilitated glucose transporter), member 4 [K07191]
  MTOR (129472588): (RefSeq) serine\/threonine-protein kinase mTOR isoform X1 [K07203; EC 2.7.11.1]
  IKBKB (129491548): inhibitor of nuclear factor kappa-B kinase subunit beta [K07209; EC 2.7.11.10]
  ADIPOQ (134733335): adiponectin [K07296]
  SLC2A2 (134733057): MFS transporter, SP family, solute carrier family 2 (facilitated glucose transporter), member 2 [K07593]
  PDX1 (129463674): insulin promoter factor 1 [K07594]
  MAFA (129485876): transcription factor MAFA [K07595]
  PKLR (134734397): pyruvate kinase isozymes R/L [K12406; EC 2.7.1.40]
  GCK (129489968): glucokinase [K12407; EC 2.7.1.2]
  IRS1 (129488521): insulin receptor substrate 1 [K16172]
  IRS4 (129476056): insulin receptor substrate 4 [K17446]
  PRKCE (129461973): novel protein kinase C epsilon type [K18050; EC 2.7.11.13]
  PRKCZ (129471829): atypical protein kinase C zeta type [K18952; EC 2.7.11.13]

Name of this pathway: Type II diabetes mellitus - Symphalangus syndactylus (siamang)
KEGG pathway ssyn04930
Class: Human Diseases > Endocrine and metabolic disease

Insulin resistance is strongly associated with type II diabetes. "Diabetogenic" factors including FFA, TNFalpha and cellular stress induce insulin resistance through inhibition of IRS1 functions. Serine/threonine phosphorylation, interaction with SOCS, regulation of the expression, modification of the cellular localization, and degradation represent the molecular mechanisms stimulated by them. Various kinases (ERK, JNK, IKKbeta, PKCzeta, PKCtheta and mTOR) are involved in this process. The development of type II diabetes requires impaired beta-cell function. Chronic hyperglycemia has been shown to induce multiple defects in beta-cells. Hyperglycemia has been proposed to lead to large amounts of reactive oxygen species (ROS) in beta-cells, with subsequent damage to cellular components including PDX-1. Loss of PDX-1, a critical regulator of insulin promoter activity, has also been proposed as an important mechanism leading to beta-cell dysfunction. Although there is little doubt as to the importance of genetic factors in type II diabetes, genetic analysis is difficult due to complex interaction among multiple susceptibility genes and between genetic and environmental factors. Genetic studies have therefore given very diverse results. Kir6.2 and IRS are two of the candidate genes. It is known that Kir6.2 and IRS play central roles in insulin secretion and insulin signal transmission, respectively.
